Organism: Cerasicoccus arenae. Proteins placed by automatic annotation (unreviewed entries).

Sub-pathway: D-glyceraldehyde 3-phosphate and glycerone phosphate from D-glucose
Step 2 of 4: glucose-6-phosphate isomerase (EC 5.3.1.9). Genes: pgi (GCM10007047_09180, A0A8J3DGB1)
  alpha-D-glucose 6-phosphate = beta-D-fructose 6-phosphate [RHEA:11816]
Step 3 of 4: diphosphate--fructose-6-phosphate 1-phosphotransferase (EC 2.7.1.90). Genes: pfp (GCM10007047_31390, A0A8J3DD10), pfk (GCM10007047_14630, A0A8J3GD86)
  beta-D-fructose 6-phosphate + diphosphate = beta-D-fructose 1,6-bisphosphate + phosphate + H(+) [RHEA:13613]

Sub-pathway: D-glyceraldehyde 3-phosphate from glycerone phosphate
Step 1 of 1: triose-phosphate isomerase (EC 5.3.1.1). Genes: tpiA (GCM10007047_22380, A0A8J3DJ00)
  D-glyceraldehyde 3-phosphate = dihydroxyacetone phosphate [RHEA:18585]

Sub-pathway: pyruvate from D-glyceraldehyde 3-phosphate
Step 2 of 5: phosphoglycerate kinase (EC 2.7.2.3). Genes: pgk (GCM10007047_22370, A0A8J3DCY0)
  (2R)-3-phosphoglycerate + ATP = (2R)-3-phospho-glyceroyl phosphate + ADP [RHEA:14801]
Step 3 of 5: phosphoglycerate mutase (2,3-diphosphoglycerate-dependent) (EC 5.4.2.11); phosphoglycerate mutase (2,3-diphosphoglycerate-independent) (EC 5.4.2.12). Genes: gpmA (GCM10007047_05480, A0A8J3GCB0)
  (2R)-2-phosphoglycerate = (2R)-3-phosphoglycerate [RHEA:15901]
Step 4 of 5: phosphopyruvate hydratase (EC 4.2.1.11). Genes: eno (GCM10007047_28300, A0A8J3DJV0)
  (2R)-2-phosphoglycerate = phosphoenolpyruvate + H2O [RHEA:10164]
Step 5 of 5: pyruvate kinase (EC 2.7.1.40). Genes: pykA (GCM10007047_17460, A0A8J3DH58)
  pyruvate + ATP = phosphoenolpyruvate + ADP + H(+) [RHEA:18157]

Pathway: glycolysis (carbohydrate degradation) in Cerasicoccus arenae.
